Organism: Vanilla planifolia
Source: MapMan bin assignment (PLAZA 5.0)

Genes assigned to this bin (1):
- HPP92_016728

MapMan bin: Phytohormone action > brassinosteroid > perception and signal transduction > receptor complex > receptor kinase inhibitor (BKI)
Identifier: 11.3.2.1.3
Parent bin: Phytohormone action > brassinosteroid > perception and signal transduction > receptor complex
